Regulon: Kalax.0077s0058 targets (part 4 of 4)
Species: Kalanchoe marnieriana
Database: PlantRegMap
Method: promoter scan with the factor's binding motif, no further support

Genes with the motif in their promoter, continued:
Kalax.0568s0007, Kalax.0568s0008, Kalax.0568s0010, Kalax.0568s0012, Kalax.0568s0023, Kalax.0568s0035, Kalax.0568s0037, Kalax.0569s0008, Kalax.0569s0009, Kalax.0569s0014, Kalax.0570s0013, Kalax.0571s0013, Kalax.0571s0018, Kalax.0572s0001, Kalax.0572s0006, Kalax.0572s0014, Kalax.0572s0018, Kalax.0572s0021, Kalax.0572s0023, Kalax.0572s0024, Kalax.0573s0001, Kalax.0573s0019, Kalax.0574s0030, Kalax.0574s0031, Kalax.0575s0004,
Kalax.0575s0005, Kalax.0575s0013, Kalax.0575s0020, Kalax.0575s0024, Kalax.0577s0003, Kalax.0577s0014, Kalax.0578s0011, Kalax.0578s0015, Kalax.0578s0018, Kalax.0579s0008, Kalax.0579s0020, Kalax.0579s0023, Kalax.0579s0025, Kalax.0579s0026, Kalax.0579s0028, Kalax.0580s0009, Kalax.0580s0010, Kalax.0580s0020, Kalax.0580s0025, Kalax.0581s0003, Kalax.0581s0004, Kalax.0581s0005, Kalax.0581s0009, Kalax.0581s0023, Kalax.0582s0005,
Kalax.0583s0009, Kalax.0584s0005, Kalax.0584s0007, Kalax.0585s0019, Kalax.0585s0022, Kalax.0586s0002, Kalax.0586s0022, Kalax.0586s0024, Kalax.0586s0027, Kalax.0587s0009, Kalax.0588s0013, Kalax.0588s0027, Kalax.0589s0001, Kalax.0589s0010, Kalax.0590s0008, Kalax.0590s0011, Kalax.0591s0004, Kalax.0591s0006, Kalax.0591s0007, Kalax.0591s0008, Kalax.0591s0011, Kalax.0591s0019, Kalax.0591s0025, Kalax.0591s0026, Kalax.0591s0027,
Kalax.0592s0003, Kalax.0592s0005, Kalax.0592s0006, Kalax.0592s0021, Kalax.0593s0012, Kalax.0593s0017, Kalax.0594s0004, Kalax.0594s0019, Kalax.0595s0001, Kalax.0596s0003, Kalax.0596s0004, Kalax.0596s0005, Kalax.0596s0008, Kalax.0596s0019, Kalax.0596s0031, Kalax.0597s0011, Kalax.0599s0009, Kalax.0599s0010, Kalax.0600s0011, Kalax.0600s0017, Kalax.0601s0003, Kalax.0601s0010, Kalax.0601s0014, Kalax.0601s0023, Kalax.0602s0004,
Kalax.0602s0023, Kalax.0603s0002, Kalax.0603s0004, Kalax.0603s0005, Kalax.0603s0008, Kalax.0603s0019, Kalax.0604s0011, Kalax.0605s0009, Kalax.0605s0026, Kalax.0605s0031, Kalax.0606s0005, Kalax.0606s0006, Kalax.0606s0007, Kalax.0606s0027, Kalax.0607s0009, Kalax.0608s0013, Kalax.0608s0020, Kalax.0608s0024, Kalax.0608s0025, Kalax.0608s0031, Kalax.0608s0037, Kalax.0611s0013, Kalax.0613s0002, Kalax.0613s0011, Kalax.0613s0020,
Kalax.0614s0007, Kalax.0614s0008, Kalax.0614s0010, Kalax.0614s0018, Kalax.0614s0024, Kalax.0614s0025, Kalax.0615s0008, Kalax.0616s0004, Kalax.0616s0006, Kalax.0616s0016, Kalax.0616s0018, Kalax.0616s0021, Kalax.0618s0010, Kalax.0618s0013, Kalax.0618s0018, Kalax.0618s0019, Kalax.0620s0001, Kalax.0621s0012, Kalax.0622s0010, Kalax.0622s0033, Kalax.0623s0015, Kalax.0623s0018, Kalax.0623s0021, Kalax.0624s0010, Kalax.0625s0003,
Kalax.0626s0003, Kalax.0627s0002, Kalax.0627s0013, Kalax.0628s0002, Kalax.0629s0003, Kalax.0629s0010, Kalax.0630s0002, Kalax.0630s0013, Kalax.0631s0006, Kalax.0631s0015, Kalax.0631s0022, Kalax.0632s0005, Kalax.0632s0014, Kalax.0632s0022, Kalax.0633s0003, Kalax.0633s0011, Kalax.0634s0002, Kalax.0634s0009, Kalax.0634s0010, Kalax.0634s0017, Kalax.0636s0012, Kalax.0636s0018, Kalax.0637s0007, Kalax.0638s0001, Kalax.0638s0014,
Kalax.0638s0018, Kalax.0638s0026, Kalax.0640s0002, Kalax.0640s0009, Kalax.0640s0012, Kalax.0640s0016, Kalax.0641s0004, Kalax.0641s0010, Kalax.0641s0013, Kalax.0642s0002, Kalax.0642s0004, Kalax.0642s0008, Kalax.0642s0010, Kalax.0643s0012, Kalax.0643s0016, Kalax.0643s0026, Kalax.0643s0027, Kalax.0644s0002, Kalax.0645s0009, Kalax.0645s0013, Kalax.0645s0014, Kalax.0646s0003, Kalax.0646s0019, Kalax.0647s0003, Kalax.0647s0004,
Kalax.0647s0006, Kalax.0648s0006, Kalax.0649s0010, Kalax.0650s0001, Kalax.0651s0003, Kalax.0652s0006, Kalax.0653s0013, Kalax.0653s0019, Kalax.0653s0020, Kalax.0653s0028, Kalax.0654s0007, Kalax.0654s0008, Kalax.0654s0023, Kalax.0654s0027, Kalax.0654s0028, Kalax.0655s0010, Kalax.0655s0012, Kalax.0657s0010, Kalax.0658s0006, Kalax.0658s0007, Kalax.0658s0012, Kalax.0658s0026, Kalax.0660s0015, Kalax.0660s0017, Kalax.0660s0020,
Kalax.0660s0021, Kalax.0660s0022, Kalax.0660s0028, Kalax.0661s0012, Kalax.0661s0017, Kalax.0661s0026, Kalax.0662s0004, Kalax.0662s0010, Kalax.0662s0011, Kalax.0662s0012, Kalax.0663s0003, Kalax.0665s0006, Kalax.0666s0004, Kalax.0666s0012, Kalax.0666s0016, Kalax.0667s0001, Kalax.0667s0009, Kalax.0667s0023, Kalax.0667s0025, Kalax.0668s0005, Kalax.0669s0007, Kalax.0669s0015, Kalax.0670s0007, Kalax.0670s0013, Kalax.0670s0014,
Kalax.0670s0015, Kalax.0670s0016, Kalax.0670s0029, Kalax.0670s0031, Kalax.0670s0032, Kalax.0671s0001, Kalax.0671s0011, Kalax.0672s0023, Kalax.0672s0025, Kalax.0672s0026, Kalax.0673s0002, Kalax.0673s0009, Kalax.0674s0019, Kalax.0674s0026, Kalax.0675s0001, Kalax.0675s0016, Kalax.0677s0001, Kalax.0677s0003, Kalax.0677s0017, Kalax.0677s0020, Kalax.0677s0021, Kalax.0678s0017, Kalax.0679s0001, Kalax.0679s0008, Kalax.0679s0015,
Kalax.0679s0017, Kalax.0680s0014, Kalax.0681s0015, Kalax.0681s0016, Kalax.0682s0019, Kalax.0683s0008, Kalax.0683s0012, Kalax.0684s0003, Kalax.0684s0004, Kalax.0684s0008, Kalax.0685s0003, Kalax.0685s0004, Kalax.0685s0018, Kalax.0687s0005, Kalax.0688s0010, Kalax.0688s0014, Kalax.0688s0017, Kalax.0690s0001, Kalax.0690s0002, Kalax.0691s0002, Kalax.0691s0008, Kalax.0691s0009, Kalax.0691s0011, Kalax.0691s0015, Kalax.0693s0006,
Kalax.0693s0012, Kalax.0693s0018, Kalax.0693s0019, Kalax.0695s0005, Kalax.0696s0004, Kalax.0696s0014, Kalax.0698s0003, Kalax.0698s0017, Kalax.0699s0001, Kalax.0700s0005, Kalax.0700s0007, Kalax.0701s0003, Kalax.0701s0004, Kalax.0701s0007, Kalax.0701s0008, Kalax.0702s0006, Kalax.0704s0016, Kalax.0704s0017, Kalax.0704s0019, Kalax.0704s0020, Kalax.0705s0005, Kalax.0706s0004, Kalax.0706s0008, Kalax.0706s0015, Kalax.0707s0003,
Kalax.0707s0008, Kalax.0707s0010, Kalax.0708s0017, Kalax.0708s0018, Kalax.0709s0003, Kalax.0709s0007, Kalax.0709s0009, Kalax.0709s0012, Kalax.0709s0019, Kalax.0710s0002, Kalax.0710s0005, Kalax.0710s0006, Kalax.0710s0019, Kalax.0710s0022, Kalax.0710s0025, Kalax.0711s0003, Kalax.0711s0006, Kalax.0711s0010, Kalax.0711s0020, Kalax.0711s0022, Kalax.0711s0026, Kalax.0712s0002, Kalax.0712s0010, Kalax.0713s0013, Kalax.0713s0025,
Kalax.0714s0001, Kalax.0714s0006, Kalax.0714s0012, Kalax.0715s0001, Kalax.0715s0006, Kalax.0715s0007, Kalax.0715s0012, Kalax.0716s0004, Kalax.0716s0006, Kalax.0717s0007, Kalax.0717s0011, Kalax.0717s0012, Kalax.0719s0002, Kalax.0719s0004, Kalax.0720s0002, Kalax.0720s0010, Kalax.0720s0023, Kalax.0721s0001, Kalax.0722s0004, Kalax.0722s0006, Kalax.0722s0021, Kalax.0722s0022, Kalax.0722s0027, Kalax.0723s0008, Kalax.0723s0013,
Kalax.0724s0009, Kalax.0724s0015, Kalax.0725s0011, Kalax.0726s0003, Kalax.0726s0014, Kalax.0726s0021, Kalax.0726s0025, Kalax.0728s0004, Kalax.0730s0002, Kalax.0731s0018, Kalax.0732s0005, Kalax.0733s0011, Kalax.0733s0012, Kalax.0734s0006, Kalax.0734s0012, Kalax.0735s0004, Kalax.0735s0018, Kalax.0736s0006, Kalax.0736s0007, Kalax.0737s0002, Kalax.0737s0008, Kalax.0738s0006, Kalax.0738s0008, Kalax.0738s0021, Kalax.0739s0008,
Kalax.0739s0009, Kalax.0739s0010, Kalax.0739s0012, Kalax.0740s0010, Kalax.0740s0011, Kalax.0740s0020, Kalax.0741s0004, Kalax.0741s0008, Kalax.0741s0012, Kalax.0741s0014, Kalax.0741s0017, Kalax.0741s0021, Kalax.0741s0022, Kalax.0742s0004, Kalax.0742s0010, Kalax.0742s0011, Kalax.0742s0014, Kalax.0743s0001, Kalax.0744s0004, Kalax.0745s0007, Kalax.0746s0007, Kalax.0747s0007, Kalax.0747s0008, Kalax.0747s0014, Kalax.0747s0017,
Kalax.0747s0020, Kalax.0748s0014, Kalax.0748s0015, Kalax.0750s0015, Kalax.0750s0016, Kalax.0751s0004, Kalax.0751s0012, Kalax.0752s0004, Kalax.0752s0012, Kalax.0752s0024, Kalax.0752s0030, Kalax.0753s0003, Kalax.0753s0007, Kalax.0753s0012, Kalax.0753s0013, Kalax.0753s0014, Kalax.0754s0003, Kalax.0754s0016, Kalax.0755s0003, Kalax.0755s0006, Kalax.0755s0010, Kalax.0756s0008, Kalax.0757s0004, Kalax.0757s0008, Kalax.0757s0010,
Kalax.0758s0004, Kalax.0758s0021, Kalax.0759s0011, Kalax.0759s0013, Kalax.0759s0017, Kalax.0760s0003, Kalax.0760s0007, Kalax.0760s0010, Kalax.0761s0001, Kalax.0762s0002, Kalax.0762s0005, Kalax.0762s0022, Kalax.0763s0005, Kalax.0764s0002, Kalax.0764s0012, Kalax.0765s0008, Kalax.0767s0006, Kalax.0767s0019, Kalax.0767s0021, Kalax.0768s0004, Kalax.0768s0010, Kalax.0769s0004, Kalax.0769s0005, Kalax.0769s0007, Kalax.0770s0005,
Kalax.0773s0013, Kalax.0773s0015, Kalax.0773s0024, Kalax.0773s0030, Kalax.0773s0031, Kalax.0775s0016, Kalax.0776s0001, Kalax.0776s0009, Kalax.0776s0015, Kalax.0776s0021, Kalax.0776s0023, Kalax.0777s0003, Kalax.0778s0004, Kalax.0778s0010, Kalax.0778s0012, Kalax.0779s0012, Kalax.0781s0003, Kalax.0782s0001, Kalax.0782s0002, Kalax.0782s0006, Kalax.0782s0011, Kalax.0782s0012, Kalax.0782s0016, Kalax.0782s0017, Kalax.0782s0018,
Kalax.0785s0009, Kalax.0785s0013, Kalax.0785s0019, Kalax.0785s0020, Kalax.0785s0031, Kalax.0786s0006, Kalax.0786s0011, Kalax.0787s0007, Kalax.0787s0009, Kalax.0787s0010, Kalax.0787s0011, Kalax.0787s0016, Kalax.0790s0006, Kalax.0790s0014, Kalax.0791s0001, Kalax.0791s0002, Kalax.0791s0011, Kalax.0791s0018, Kalax.0792s0001, Kalax.0792s0004, Kalax.0792s0005, Kalax.0792s0008, Kalax.0793s0002, Kalax.0793s0005, Kalax.0793s0027,
Kalax.0795s0006, Kalax.0795s0007, Kalax.0795s0010, Kalax.0796s0010, Kalax.0797s0006, Kalax.0797s0010, Kalax.0798s0013, Kalax.0798s0014, Kalax.0800s0003, Kalax.0800s0006, Kalax.0800s0010, Kalax.0801s0006, Kalax.0801s0007, Kalax.0801s0008, Kalax.0801s0019, Kalax.0802s0011, Kalax.0803s0003, Kalax.0803s0007, Kalax.0803s0008, Kalax.0804s0003, Kalax.0805s0010, Kalax.0805s0013, Kalax.0805s0021, Kalax.0807s0006, Kalax.0807s0015,
Kalax.0807s0016, Kalax.0808s0007, Kalax.0809s0010, Kalax.0810s0009, Kalax.0810s0016, Kalax.0810s0020, Kalax.0810s0021, Kalax.0811s0008, Kalax.0811s0009, Kalax.0811s0018, Kalax.0812s0005, Kalax.0814s0007, Kalax.0814s0009, Kalax.0815s0008, Kalax.0816s0003, Kalax.0816s0014, Kalax.0816s0018, Kalax.0817s0005, Kalax.0817s0014, Kalax.0818s0002, Kalax.0818s0011, Kalax.0818s0015, Kalax.0820s0010, Kalax.0820s0015, Kalax.0821s0008,
Kalax.0821s0013, Kalax.0821s0019, Kalax.0825s0003, Kalax.0825s0006, Kalax.0825s0007, Kalax.0826s0006, Kalax.0826s0008, Kalax.0828s0004, Kalax.0828s0015, Kalax.0829s0005, Kalax.0829s0006, Kalax.0830s0007, Kalax.0831s0014, Kalax.0832s0003, Kalax.0832s0007, Kalax.0833s0009, Kalax.0833s0011, Kalax.0833s0017, Kalax.0833s0021, Kalax.0834s0002, Kalax.0835s0004, Kalax.0835s0016, Kalax.0835s0019, Kalax.0836s0002, Kalax.0836s0013,
Kalax.0836s0016, Kalax.0837s0015, Kalax.0838s0003, Kalax.0839s0003, Kalax.0839s0009, Kalax.0839s0010, Kalax.0839s0013, Kalax.0839s0015, Kalax.0841s0001, Kalax.0842s0001, Kalax.0842s0007, Kalax.0842s0009, Kalax.0843s0007, Kalax.0843s0009, Kalax.0843s0011, Kalax.0844s0017, Kalax.0845s0006, Kalax.0845s0011, Kalax.0847s0005, Kalax.0847s0015, Kalax.0847s0016, Kalax.0849s0007, Kalax.0850s0006, Kalax.0850s0007, Kalax.0850s0016,
Kalax.0851s0009, Kalax.0851s0014, Kalax.0852s0011, Kalax.0852s0012, Kalax.0853s0005, Kalax.0855s0007, Kalax.0855s0014, Kalax.0856s0016, Kalax.0857s0002, Kalax.0857s0015, Kalax.0858s0001, Kalax.0858s0004, Kalax.0858s0005, Kalax.0858s0007, Kalax.0858s0008, Kalax.0858s0009, Kalax.0860s0008, Kalax.0860s0012, Kalax.0861s0003, Kalax.0861s0005, Kalax.0861s0016, Kalax.0862s0010, Kalax.0862s0018, Kalax.0862s0020, Kalax.0863s0003,
Kalax.0863s0005, Kalax.0863s0008, Kalax.0863s0011, Kalax.0863s0015, Kalax.0864s0012, Kalax.0865s0007, Kalax.0865s0008, Kalax.0865s0011, Kalax.0865s0016, Kalax.0866s0004, Kalax.0866s0013, Kalax.0868s0006, Kalax.0868s0015, Kalax.0868s0021, Kalax.0868s0022, Kalax.0868s0024, Kalax.0869s0003, Kalax.0869s0005, Kalax.0869s0011, Kalax.0869s0015, Kalax.0870s0006, Kalax.0870s0010, Kalax.0870s0012, Kalax.0870s0013, Kalax.0870s0015,
Kalax.0870s0017, Kalax.0871s0002, Kalax.0871s0008, Kalax.0872s0006, Kalax.0872s0007, Kalax.0873s0001, Kalax.0873s0014, Kalax.0873s0022, Kalax.0873s0024, Kalax.0874s0002, Kalax.0874s0012, Kalax.0875s0008, Kalax.0877s0002, Kalax.0877s0003, Kalax.0878s0003, Kalax.0878s0011, Kalax.0879s0011, Kalax.0880s0011, Kalax.0881s0013, Kalax.0883s0003, Kalax.0883s0007, Kalax.0883s0008, Kalax.0884s0014, Kalax.0885s0006, Kalax.0886s0001,
Kalax.0886s0006, Kalax.0887s0002, Kalax.0888s0006, Kalax.0890s0002, Kalax.0890s0006, Kalax.0891s0004, Kalax.0891s0008, Kalax.0891s0009, Kalax.0892s0007, Kalax.0892s0013, Kalax.0892s0015, Kalax.0893s0003, Kalax.0893s0008, Kalax.0893s0013, Kalax.0894s0004, Kalax.0894s0005, Kalax.0894s0007, Kalax.0895s0004, Kalax.0896s0006, Kalax.0896s0007, Kalax.0898s0010, Kalax.0898s0011, Kalax.0899s0005, Kalax.0899s0006, Kalax.0899s0007,
Kalax.0900s0001, Kalax.0901s0002, Kalax.0901s0006, Kalax.0902s0010, Kalax.0903s0007, Kalax.0903s0012, Kalax.0903s0013, Kalax.0904s0001, Kalax.0904s0010, Kalax.0904s0019, Kalax.0905s0007, Kalax.0905s0008, Kalax.0905s0012, Kalax.0907s0002, Kalax.0909s0003, Kalax.0910s0007, Kalax.0911s0001, Kalax.0911s0006, Kalax.0911s0018, Kalax.0912s0009, Kalax.0913s0009, Kalax.0914s0004, Kalax.0915s0002, Kalax.0916s0012, Kalax.0917s0004,
Kalax.0917s0006, Kalax.0917s0014, Kalax.0918s0002, Kalax.0918s0004, Kalax.0918s0007, Kalax.0919s0004, Kalax.0920s0007, Kalax.0922s0011, Kalax.0923s0007, Kalax.0924s0003, Kalax.0925s0012, Kalax.0928s0008, Kalax.0928s0010, Kalax.0928s0017, Kalax.0928s0020, Kalax.0930s0004, Kalax.0930s0005, Kalax.0930s0006, Kalax.0930s0007, Kalax.0931s0015, Kalax.0933s0007, Kalax.0934s0006, Kalax.0935s0002, Kalax.0935s0011, Kalax.0937s0006,
Kalax.0937s0009, Kalax.0939s0003, Kalax.0940s0019, Kalax.0941s0004, Kalax.0942s0001, Kalax.0942s0006, Kalax.0943s0012, Kalax.0943s0013, Kalax.0943s0016, Kalax.0944s0005, Kalax.0947s0010, Kalax.0947s0011, Kalax.0947s0012, Kalax.0948s0002, Kalax.0948s0007, Kalax.0949s0009, Kalax.0949s0010, Kalax.0949s0011, Kalax.0949s0012, Kalax.0949s0014, Kalax.0951s0001, Kalax.0951s0002, Kalax.0952s0001, Kalax.0952s0004, Kalax.0952s0009,
Kalax.0953s0003, Kalax.0953s0006, Kalax.0953s0011, Kalax.0956s0003, Kalax.0956s0005, Kalax.0956s0006, Kalax.0957s0004, Kalax.0957s0011, Kalax.0958s0003, Kalax.0958s0004, Kalax.0958s0006, Kalax.0959s0001, Kalax.0959s0005, Kalax.0959s0007, Kalax.0960s0008, Kalax.0962s0003, Kalax.0962s0007, Kalax.0962s0013, Kalax.0963s0009, Kalax.0963s0013, Kalax.0964s0004, Kalax.0964s0006, Kalax.0964s0011, Kalax.0965s0001, Kalax.0971s0002,
Kalax.0974s0004, Kalax.0974s0008, Kalax.0975s0008, Kalax.0975s0009, Kalax.0980s0008, Kalax.0980s0011, Kalax.0982s0005, Kalax.0982s0006, Kalax.0983s0003, Kalax.0983s0008, Kalax.0984s0006, Kalax.0985s0006, Kalax.0985s0009, Kalax.0985s0011, Kalax.0986s0004, Kalax.0986s0007, Kalax.0986s0008, Kalax.0988s0001, Kalax.0989s0017, Kalax.0991s0003, Kalax.0991s0008, Kalax.0994s0005, Kalax.0996s0007, Kalax.0996s0009, Kalax.0997s0008,
Kalax.0998s0004, Kalax.0998s0006, Kalax.0998s0009, Kalax.0999s0003, Kalax.0999s0006, Kalax.1001s0003, Kalax.1001s0008, Kalax.1002s0003, Kalax.1002s0010, Kalax.1005s0003, Kalax.1005s0006, Kalax.1005s0009, Kalax.1005s0010, Kalax.1006s0007, Kalax.1006s0010, Kalax.1006s0012, Kalax.1007s0001, Kalax.1007s0012, Kalax.1008s0004, Kalax.1008s0008, Kalax.1008s0014, Kalax.1010s0002, Kalax.1014s0001, Kalax.1014s0005, Kalax.1014s0009,
Kalax.1015s0002, Kalax.1020s0005, Kalax.1021s0010, Kalax.1022s0001, Kalax.1022s0005, Kalax.1023s0005, Kalax.1023s0009, Kalax.1024s0001, Kalax.1024s0002, Kalax.1025s0004, Kalax.1025s0008, Kalax.1025s0009, Kalax.1025s0011, Kalax.1025s0013, Kalax.1026s0007, Kalax.1026s0011, Kalax.1027s0007, Kalax.1028s0004, Kalax.1028s0012, Kalax.1028s0014, Kalax.1029s0004, Kalax.1030s0006, Kalax.1030s0010, Kalax.1030s0013, Kalax.1031s0016,
Kalax.1031s0017, Kalax.1033s0003, Kalax.1035s0001, Kalax.1035s0006, Kalax.1035s0007, Kalax.1039s0002, Kalax.1040s0002, Kalax.1040s0005, Kalax.1040s0011, Kalax.1041s0006, Kalax.1041s0010, Kalax.1041s0015, Kalax.1042s0006, Kalax.1042s0009, Kalax.1043s0009, Kalax.1043s0010, Kalax.1043s0013, Kalax.1043s0014, Kalax.1043s0015, Kalax.1043s0016, Kalax.1044s0001, Kalax.1046s0003, Kalax.1046s0005, Kalax.1046s0014, Kalax.1047s0011,
Kalax.1048s0007, Kalax.1048s0009, Kalax.1050s0003, Kalax.1052s0001, Kalax.1052s0003, Kalax.1052s0005, Kalax.1052s0010, Kalax.1054s0001, Kalax.1062s0008, Kalax.1063s0003, Kalax.1064s0008, Kalax.1065s0006, Kalax.1065s0011, Kalax.1065s0012, Kalax.1067s0004, Kalax.1072s0008, Kalax.1073s0008, Kalax.1074s0004, Kalax.1074s0005, Kalax.1074s0013, Kalax.1075s0006, Kalax.1077s0009, Kalax.1079s0005, Kalax.1080s0011, Kalax.1081s0007,
Kalax.1081s0011, Kalax.1082s0010, Kalax.1083s0003, Kalax.1083s0004, Kalax.1083s0008, Kalax.1086s0002, Kalax.1086s0006, Kalax.1087s0003, Kalax.1088s0002, Kalax.1088s0005, Kalax.1091s0009, Kalax.1091s0010, Kalax.1091s0011, Kalax.1092s0006, Kalax.1092s0008, Kalax.1092s0011, Kalax.1093s0010, Kalax.1095s0005, Kalax.1095s0010, Kalax.1096s0006, Kalax.1098s0001, Kalax.1101s0001, Kalax.1101s0006, Kalax.1101s0010, Kalax.1101s0011,
Kalax.1103s0007, Kalax.1103s0011, Kalax.1105s0010, Kalax.1107s0006, Kalax.1107s0007, Kalax.1107s0010, Kalax.1107s0012, Kalax.1110s0002, Kalax.1110s0003, Kalax.1112s0005, Kalax.1114s0008, Kalax.1115s0005, Kalax.1115s0006, Kalax.1116s0010, Kalax.1116s0011, Kalax.1116s0013, Kalax.1117s0008, Kalax.1118s0006, Kalax.1121s0004, Kalax.1122s0003, Kalax.1122s0004, Kalax.1123s0005, Kalax.1123s0007, Kalax.1124s0005, Kalax.1126s0002,
Kalax.1127s0005, Kalax.1127s0008, Kalax.1127s0009, Kalax.1128s0004, Kalax.1128s0006, Kalax.1129s0010, Kalax.1129s0012, Kalax.1130s0005, Kalax.1132s0001, Kalax.1132s0003, Kalax.1133s0001, Kalax.1134s0003, Kalax.1134s0005, Kalax.1135s0003, Kalax.1135s0005, Kalax.1137s0004, Kalax.1138s0009, Kalax.1139s0002, Kalax.1139s0005, Kalax.1141s0001, Kalax.1142s0003, Kalax.1142s0009, Kalax.1143s0005, Kalax.1145s0003, Kalax.1146s0005,
Kalax.1147s0006, Kalax.1147s0010, Kalax.1148s0005, Kalax.1148s0008, Kalax.1148s0010, Kalax.1149s0002, Kalax.1150s0003, Kalax.1150s0009, Kalax.1151s0001, Kalax.1151s0002, Kalax.1151s0003, Kalax.1153s0008, Kalax.1153s0010, Kalax.1153s0013, Kalax.1153s0014, Kalax.1155s0001, Kalax.1155s0003, Kalax.1155s0008, Kalax.1156s0005, Kalax.1159s0006, Kalax.1160s0001, Kalax.1160s0005, Kalax.1161s0001, Kalax.1162s0001, Kalax.1164s0002,
Kalax.1164s0004, Kalax.1165s0001, Kalax.1165s0003, Kalax.1168s0006, Kalax.1169s0003, Kalax.1171s0001, Kalax.1171s0002, Kalax.1171s0004, Kalax.1171s0006, Kalax.1173s0001, Kalax.1174s0007, Kalax.1175s0001, Kalax.1175s0003, Kalax.1176s0001, Kalax.1176s0008, Kalax.1179s0005, Kalax.1179s0011, Kalax.1181s0004, Kalax.1182s0011, Kalax.1183s0005, Kalax.1183s0007, Kalax.1184s0002, Kalax.1184s0005, Kalax.1185s0005, Kalax.1186s0001,
Kalax.1186s0003, Kalax.1186s0007, Kalax.1187s0001, Kalax.1188s0004, Kalax.1188s0005, Kalax.1189s0004, Kalax.1190s0002, Kalax.1190s0004, Kalax.1190s0007, Kalax.1191s0003, Kalax.1191s0006, Kalax.1191s0010, Kalax.1191s0012, Kalax.1193s0008, Kalax.1194s0004, Kalax.1194s0010, Kalax.1194s0013, Kalax.1197s0002, Kalax.1198s0001, Kalax.1199s0007, Kalax.1200s0011, Kalax.1200s0016, Kalax.1201s0001, Kalax.1202s0008, Kalax.1202s0009,
Kalax.1202s0011, Kalax.1203s0002, Kalax.1203s0004, Kalax.1203s0007, Kalax.1206s0005, Kalax.1207s0011, Kalax.1208s0002, Kalax.1209s0005, Kalax.1209s0007, Kalax.1209s0008, Kalax.1209s0009, Kalax.1210s0004, Kalax.1210s0005, Kalax.1210s0006, Kalax.1210s0007, Kalax.1211s0005, Kalax.1211s0006, Kalax.1211s0007, Kalax.1211s0008, Kalax.1211s0011, Kalax.1211s0012, Kalax.1212s0005, Kalax.1214s0002, Kalax.1214s0005, Kalax.1219s0002,
Kalax.1219s0011, Kalax.1222s0002, Kalax.1222s0010, Kalax.1224s0003, Kalax.1226s0005, Kalax.1228s0004, Kalax.1231s0001, Kalax.1231s0006, Kalax.1232s0003, Kalax.1234s0003, Kalax.1236s0004, Kalax.1236s0005, Kalax.1236s0006, Kalax.1236s0007, Kalax.1236s0012, Kalax.1239s0004, Kalax.1240s0001, Kalax.1240s0002, Kalax.1243s0004, Kalax.1248s0003, Kalax.1251s0007, Kalax.1254s0011, Kalax.1256s0006, Kalax.1260s0005, Kalax.1262s0007,
Kalax.1263s0001, Kalax.1264s0002, Kalax.1265s0002, Kalax.1266s0001, Kalax.1266s0002, Kalax.1268s0001, Kalax.1268s0007, Kalax.1270s0002, Kalax.1270s0003, Kalax.1270s0004, Kalax.1270s0009, Kalax.1272s0005, Kalax.1273s0002, Kalax.1274s0002, Kalax.1275s0007, Kalax.1276s0001, Kalax.1276s0002, Kalax.1277s0001, Kalax.1278s0003, Kalax.1278s0007, Kalax.1280s0003, Kalax.1281s0001, Kalax.1281s0004, Kalax.1282s0002, Kalax.1284s0002,
Kalax.1284s0004, Kalax.1284s0007, Kalax.1285s0006, Kalax.1286s0006, Kalax.1287s0006, Kalax.1288s0002, Kalax.1288s0003, Kalax.1288s0005, Kalax.1289s0002, Kalax.1290s0004, Kalax.1291s0001, Kalax.1291s0002, Kalax.1291s0004, Kalax.1291s0009, Kalax.1293s0004, Kalax.1295s0003, Kalax.1297s0007, Kalax.1297s0008, Kalax.1298s0005, Kalax.1301s0004, Kalax.1301s0005, Kalax.1301s0008, Kalax.1301s0011, Kalax.1302s0001, Kalax.1302s0006,
Kalax.1303s0006, Kalax.1304s0005, Kalax.1304s0007, Kalax.1304s0009, Kalax.1306s0005, Kalax.1307s0001, Kalax.1307s0002, Kalax.1307s0003, Kalax.1309s0003, Kalax.1309s0005, Kalax.1314s0003, Kalax.1317s0006, Kalax.1319s0003, Kalax.1319s0010, Kalax.1320s0002, Kalax.1322s0003, Kalax.1322s0007, Kalax.1326s0004, Kalax.1329s0001, Kalax.1330s0001, Kalax.1331s0002, Kalax.1334s0001, Kalax.1335s0002, Kalax.1335s0005, Kalax.1337s0003,
Kalax.1338s0005, Kalax.1341s0004, Kalax.1342s0004, Kalax.1343s0001, Kalax.1343s0005, Kalax.1343s0006, Kalax.1344s0003, Kalax.1345s0006, Kalax.1347s0001, Kalax.1353s0001, Kalax.1354s0002, Kalax.1356s0002, Kalax.1358s0001, Kalax.1359s0002, Kalax.1360s0003, Kalax.1360s0004, Kalax.1363s0002, Kalax.1370s0002, Kalax.1372s0002, Kalax.1373s0007, Kalax.1375s0002, Kalax.1375s0005, Kalax.1375s0006, Kalax.1375s0007, Kalax.1376s0001,
Kalax.1376s0002, Kalax.1376s0005, Kalax.1378s0001, Kalax.1378s0004, Kalax.1382s0002, Kalax.1383s0006, Kalax.1387s0004, Kalax.1389s0004, Kalax.1391s0004, Kalax.1391s0007, Kalax.1392s0004, Kalax.1394s0004, Kalax.1395s0002, Kalax.1399s0002, Kalax.1399s0003, Kalax.1399s0005, Kalax.1403s0004, Kalax.1413s0006, Kalax.1414s0002, Kalax.1416s0003, Kalax.1424s0004, Kalax.1425s0001, Kalax.1425s0002, Kalax.1428s0003, Kalax.1429s0002,
Kalax.1432s0003, Kalax.1434s0008, Kalax.1434s0010, Kalax.1437s0001, Kalax.1437s0002, Kalax.1437s0003, Kalax.1440s0002, Kalax.1441s0003, Kalax.1442s0003, Kalax.1444s0003, Kalax.1449s0001, Kalax.1449s0002, Kalax.1451s0004, Kalax.1453s0003, Kalax.1454s0004, Kalax.1458s0003, Kalax.1458s0004, Kalax.1461s0002, Kalax.1462s0004, Kalax.1471s0002, Kalax.1472s0002, Kalax.1472s0003, Kalax.1472s0008, Kalax.1485s0001, Kalax.1485s0003,
Kalax.1491s0004, Kalax.1493s0003, Kalax.1495s0004, Kalax.1495s0005, Kalax.1496s0001, Kalax.1496s0002, Kalax.1500s0001, Kalax.1504s0001, Kalax.1506s0001, Kalax.1513s0002, Kalax.1525s0004, Kalax.1526s0005, Kalax.1528s0005, Kalax.1530s0002, Kalax.1531s0002, Kalax.1535s0001, Kalax.1540s0003, Kalax.1541s0001, Kalax.1542s0003, Kalax.1542s0004, Kalax.1543s0003, Kalax.1545s0002, Kalax.1548s0001, Kalax.1553s0002, Kalax.1558s0004,
Kalax.1568s0001, Kalax.1571s0002, Kalax.1575s0004, Kalax.1575s0005, Kalax.1584s0001, Kalax.1585s0003, Kalax.1587s0003, Kalax.1588s0001, Kalax.1588s0004, Kalax.1591s0003, Kalax.1597s0001, Kalax.1602s0001, Kalax.1603s0002, Kalax.1603s0003, Kalax.1606s0002, Kalax.1608s0002, Kalax.1611s0001, Kalax.1624s0002, Kalax.1625s0002, Kalax.1627s0001, Kalax.1627s0002, Kalax.1664s0003, Kalax.1670s0007, Kalax.1676s0003, Kalax.1677s0002,
Kalax.1680s0001, Kalax.1698s0001, Kalax.1698s0003, Kalax.1698s0005, Kalax.1707s0001, Kalax.1709s0001, Kalax.1715s0001, Kalax.1716s0002, Kalax.1719s0002, Kalax.1723s0001, Kalax.1737s0001, Kalax.1741s0001, Kalax.1758s0001, Kalax.1764s0001, Kalax.1772s0001, Kalax.1772s0002, Kalax.1789s0002, Kalax.1796s0001, Kalax.1864s0001, Kalax.1867s0001, Kalax.1871s0001, Kalax.1876s0001, Kalax.1911s0001, Kalax.1924s0001, Kalax.1945s0001,
Kalax.1945s0002, Kalax.1973s0001, Kalax.1988s0002, Kalax.2001s0001, Kalax.2022s0001, Kalax.2154s0001, Kalax.2178s0001, Kalax.2204s0001, Kalax.2342s0001, Kalax.2357s0001, Kalax.2362s0001, Kalax.2529s0001, Kalax.2634s0001, Kalax.3004s0001
